PpGpp biosynthesis in Candidatus Erwinia dacicola

Class: Purine metabolism. Proteins placed by automatic annotation (unreviewed entries).

Sub-pathway: ppGpp from GDP
Step 1 of 1: guanosine-3',5'-bis(diphosphate) 3'-diphosphatase (EC 3.1.7.2). Genes: spoT (ACZ87_01365, A0A1E7Z342)
  guanosine 3',5'-bis(diphosphate) + H2O = GDP + diphosphate + H(+) [RHEA:14253]

Sub-pathway: ppGpp from GTP
Step 2 of 2: guanosine-5'-triphosphate,3'-diphosphate diphosphatase (EC 3.6.1.40). Genes: gppA (ACZ87_00418, A0A1E7Z1P6)
  guanosine 3'-diphosphate 5'-triphosphate + H2O = guanosine 3',5'-bis(diphosphate) + phosphate + H(+) [RHEA:13073]
